Organism: Microbulbifer agarilyticus GP101, genome GCF_001999945.1 (Gammaproteobacteria); 5 of 5 orthologous groups of one pathway present.

- GcvP1, Glycine cleavage system protein P (pyridoxal-binding), N-terminal domain (COG0403; EC 1.4.4.2): Mag101_RS04345 (WP_077401320.1, 963 aa), Mag101_RS09560 (WP_077404025.1, 961 aa)
- GcvP2, Glycine cleavage system protein P (pyridoxal-binding), C-terminal domain (COG1003; EC 1.4.4.2): Mag101_RS04345 (WP_077401320.1, 963 aa), Mag101_RS09560 (WP_077404025.1, 961 aa)
- GcvT, Glycine cleavage system protein T (aminomethyltransferase) (COG0404; EC 2.1.2.10): Mag101_RS02370 (WP_077400268.1, 362 aa), Mag101_RS09570 (WP_077404031.1, 375 aa)
- GcvH, Glycine cleavage system protein H (lipoate-binding) (COG0509): Mag101_RS02375 (WP_077400271.1, 129 aa), Mag101_RS09565 (WP_077404028.1, 123 aa)
- Lpd, Dihydrolipoyl dehydrogenase (COG1249; EC 1.8.1.4): Mag101_RS05085 (WP_077401722.1, 479 aa), Mag101_RS06805 (WP_077402587.1, 453 aa), Mag101_RS07760 (WP_077403110.1, 465 aa), Mag101_RS11170 (WP_077404834.1, 472 aa)

Pathway or system: Glycine cleavage.
